Tetrahydrofolate biosynthesis in Phascolarctos cinereus

Class: Cofactor biosynthesis. Proteins placed by automatic annotation (unreviewed entries).

Sub-pathway: 5,6,7,8-tetrahydrofolate from 7,8-dihydrofolate
Step 1 of 1: dihydrofolate reductase (EC 1.5.1.3). Genes: DHFR (A0A6P5M0Q9)
  (6S)-5,6,7,8-tetrahydrofolate + NADP(+) = 7,8-dihydrofolate + NADPH + H(+) [RHEA:15009]
